A KEGG organism pathway
Organism: Roseivivax marinus (Prokaryotes > Bacteria > Alphaproteobacteria > Roseivivax)
Projected from a reference pathway through KEGG orthologs, so not all of it need apply to this organism.

Reaction sequence 1
Step 1: L-Serine => O-Acetyl-L-serine. L-Serine + Acetyl-CoA <=> O-Acetyl-L-serine + CoA (R00586, EC 2.3.1.30). Catalysed by serine O-acetyltransferase: cysE (LVO79_11890).
Step 2: O-Acetyl-L-serine + Hydrogen sulfide => L-Cysteine. O-Acetyl-L-serine + Hydrogen sulfide <=> L-Cysteine + Acetate (R00897, EC 2.5.1.47). Catalysed by cysteine synthase: LVO79_04385.

Reaction sequence 2 (genes listed for only part of it)
Step 1: S,S-Dimethyl-beta-propiothetin => 3-(Methylthio)propanoate. Reaction R10333. No gene is listed for this step.
Step 2: 3-(Methylthio)propanoate => 3-(Methylthio)propanoyl-CoA. ATP + 3-(Methylthio)propanoate + CoA <=> AMP + Diphosphate + 3-(Methylthio)propanoyl-CoA (R10820, EC 6.2.1.44). Catalysed by 3-(methylthio)propionyl---CoA ligase: LVO79_07130, LVO79_11300.
Step 3: 3-(Methylthio)propanoyl-CoA => 3-(Methylthio)acryloyl-CoA. 3-(Methylthio)propanoyl-CoA + Acceptor <=> 3-(Methylthio)acryloyl-CoA + Reduced acceptor (R11130, EC 1.3.99.41). Catalysed by 3-(methylsulfanyl)propanoyl-CoA dehydrogenase: LVO79_01660, LVO79_03680.
Step 4: 3-(Methylthio)acryloyl-CoA => Methanethiol + Acetaldehyde. Reaction R10936. No gene is listed for this step.

Further reactions
* Sulfate <=> Adenylyl sulfate. ATP + Sulfate <=> Diphosphate + Adenylyl sulfate (R00529, EC 2.7.7.4). Catalysed by sulfate adenylyltransferase: LVO79_13195.
* 3'-Phosphoadenylyl sulfate => Sulfite. Thioredoxin + 3'-Phosphoadenylyl sulfate <=> Thioredoxin disulfide + Sulfite + Adenosine 3',5'-bisphosphate (R02021, EC 1.8.4.8). Catalysed by phosphoadenosine phosphosulfate reductase: LVO79_05185.
* Sulfite <=> Hydrogen sulfide. Hydrogen sulfide + 3 NADP+ + 3 H2O <=> Sulfite + 3 NADPH + 3 H+ (R00858, EC 1.8.1.2). Catalysed by sulfite reductase (NADPH) hemoprotein beta-component: LVO79_05190.
* Thiosulfate => Sulfate. Thiosulfate + 5 H2O + 8 Ferricytochrome c <=> 2 Sulfate + 8 Ferrocytochrome c + 10 H+ (R10151). Catalysed by L-cysteine S-thiosulfotransferase: soxA (LVO79_08515); L-cysteine S-thiosulfotransferase: soxX (LVO79_08530); S-sulfosulfanyl-L-cysteine sulfohydrolase: soxB (LVO79_08510); sulfane dehydrogenase subunit SoxC: soxC (LVO79_08500); sulfur-oxidizing protein SoxY: soxY (LVO79_08525), LVO79_17275; sulfur-oxidizing protein SoxZ: soxZ (LVO79_08520).
* Hydrogen sulfide => Sulfur. Hydrogen sulfide + 2 Ferricytochrome c <=> Sulfur + 2 Ferrocytochrome c + 2 H+ (R09499, EC 1.8.2.3). Catalysed by sulfide dehydrogenase [flavocytochrome c] flavoprotein chain: LVO79_08485.
* S,S-Dimethyl-beta-propiothetin <=> Dimethyl sulfide + Acrylic acid (R02574, EC 4.4.1.3). Catalysed by dimethylpropiothetin dethiomethylase: LVO79_13125.
* 3'-Phosphoadenylyl sulfate => Adenylyl sulfate. 3'-Phosphoadenylyl sulfate + H2O <=> Adenylyl sulfate + Orthophosphate (R00508, EC 3.1.3.7). Catalysed by 3'(2'), 5'-bisphosphate nucleotidase: cysQ (LVO79_14700).
* Sulfite => Sulfate. Sulfite + Oxygen + H2O <=> Sulfate + Hydrogen peroxide (R00533, EC 1.8.3.1). Catalysed by sulfite oxidase: LVO79_21415.
* O-Succinyl-L-homoserine + Hydrogen sulfide => Succinate + L-Homocysteine. O-Succinyl-L-homoserine + Hydrogen sulfide <=> L-Homocysteine + Succinate (R01288, EC 2.5.1.48, 2.5.1.-). Catalysed by cystathionine gamma-synthase: LVO79_08145; O-succinylhomoserine sulfhydrylase: metZ (LVO79_12170).
* Hydrogen sulfide => Polysulfide. n Hydrogen sulfide + n Quinone <=> Polysulfide + n Hydroquinone (R10152, EC 1.8.5.4). Catalysed by sulfide:quinone oxidoreductase: LVO79_08455.
* Methanethiol => Hydrogen sulfide. Methanethiol + Oxygen + H2O <=> Hydrogen sulfide + Formaldehyde + Hydrogen peroxide (R01851, EC 1.8.3.4). Catalysed by methanethiol oxidase: LVO79_11275.
* Thiosulfate => Sulfite. Thiosulfate + Cyanide ion <=> Sulfite + Thiocyanate (R01931, EC 2.8.1.1). Catalysed by thiosulfate/3-mercaptopyruvate sulfurtransferase: sseA (LVO79_00645), LVO79_13575.
* L-Homoserine => O-Succinyl-L-homoserine. Succinyl-CoA + L-Homoserine <=> CoA + O-Succinyl-L-homoserine (R01777, EC 2.3.1.46). Catalysed by homoserine O-succinyltransferase/O-acetyltransferase: metA (LVO79_06375).

This pathway is Sulfur metabolism - Roseivivax marinus.
KEGG pathway rmh00920
Class: Metabolism > Energy metabolism

Modules complete in this genome
* Cysteine biosynthesis, serine => cysteine (M00021)
* Sulfur oxidation, SOX system, thiosulfate => sulfate (M00595)
